One subsystem of SRR22360834_bin.10 (ParkinsonLab/Chicken_microbiome), a genome-scale metabolic model of Candidatus Heritagella intestinalis: 13 reactions and 4 genes.

reaction | equation | compartment | EC | gene rule | PMID
Adenosine:phosphate alpha-D-ribosyltransferase | Phosphate + Adenosine <=> Ribose 1-phosphate + Adenine | cytosol | 2.4.2.1 | k141_70396_447_1148 | -
Deoxyadenosine:orthophosphate ribosyltransferase | Phosphate + Deoxyadenosine <=> Adenine + deoxyribose-1-phosphate | cytosol | 2.4.2.1 | k141_70396_447_1148 | -
Deoxyguanosine:orthophosphate ribosyltransferase | Phosphate + Deoxyguanosine <=> Guanine + deoxyribose-1-phosphate | cytosol | 2.4.2.2, 2.4.2.4 | k141_70396_1607_2800 or k141_70396_447_1148 | -
GMP:diphosphate 5-phospho-alpha-D-ribosyltransferase | PRPP + Guanine => PPi + H+ + GMP | cytosol | 2.4.2.22 | k141_70195_1356_1922 or k141_78922_1579_1013 | -
guanosine:phosphate alpha-D-ribosyltransferase | Phosphate + Guanosine <=> Ribose 1-phosphate + Guanine | cytosol | 2.4.2.1 | k141_70396_447_1148 | -
inosine:phosphate alpha-D-ribosyltransferase | Phosphate + Inosine <=> Ribose 1-phosphate + HYXN | cytosol | 2.4.2.1 | k141_70396_447_1148 | -
Deoxyinosine:orthophosphate ribosyltransferase | Phosphate + Deoxyinosine <=> deoxyribose-1-phosphate + HYXN | cytosol | 2.4.2.2, 2.4.2.4 | k141_70396_1607_2800 or k141_70396_447_1148 | -
deoxyuridine:orthophosphate 2-deoxy-D-ribosyltransferase | Phosphate + Deoxyuridine <=> deoxyribose-1-phosphate + Uracil | cytosol | 2.4.2.2, 2.4.2.4 | k141_70396_1607_2800 or k141_70396_447_1148 | -
purine-nucleoside:phosphate ribosyltransferase | Phosphate + Nebularine <=> Ribose 1-phosphate + Purine | cytosol | 2.4.2.1 | k141_70396_447_1148 | -
N-Ribosylnicotinamide:orthophosphate ribosyltransferase | Phosphate + N-Ribosylnicotinamide => H+ + Ribose 1-phosphate + Nicotinamide | cytosol | 2.4.2.1 | k141_70396_447_1148 | -
Nicotinate D-ribonucleoside:orthophosphate ribosyltransferase | Phosphate + Nicotinate D-ribonucleoside => H+ + Ribose 1-phosphate + Niacin | cytosol | 2.4.2.1 | k141_70396_447_1148 | -
Xanthosine:orthophosphate ribosyltransferase | Phosphate + Xanthosine => Ribose 1-phosphate + XAN | cytosol | 2.4.2.1 | k141_70396_447_1148 | -
XMP:pyrophosphate phosphoribosyltransferase | PRPP + XAN => PPi + H+ + XMP | cytosol | 2.4.2.22 | k141_70195_1356_1922 or k141_78922_1579_1013 | -

Subsystem: xanthine and xanthosine salvage